Arginine and proline metabolism - Panthera pardus (leopard)
KEGG pathway ppad00330
Organism: Panthera pardus (leopard) (Eukaryotes > Animals > Mammals > Carnivora)
Projected from a reference pathway through KEGG orthologs, so not all of it need apply to this organism.
Class: Metabolism > Amino acid metabolism

Proline metabolism (module M00972, complete in this genome):
1. L-Ornithine <=> L-Glutamate 5-semialdehyde. L-Ornithine + 2-Oxoglutarate <=> L-Glutamate 5-semialdehyde + L-Glutamate (R00667, EC 2.6.1.13). Catalysed by ornithine--oxo-acid transaminase: OAT (109252305).
2. L-Glutamate 5-semialdehyde <=> (S)-1-Pyrroline-5-carboxylate. L-Glutamate 5-semialdehyde <=> (S)-1-Pyrroline-5-carboxylate + H2O (R03314). Non-enzymatic.
3. (S)-1-Pyrroline-5-carboxylate <=> L-Proline. L-Proline + NAD+ <=> (S)-1-Pyrroline-5-carboxylate + NADH + H+ (R01248, EC 1.5.1.2). Catalysed by pyrroline-5-carboxylate reductase: PYCR3 (109258358), PYCR2 (109250834), PYCR1 (109276762). Alternatively: L-Proline + NADP+ <=> (S)-1-Pyrroline-5-carboxylate + NADPH + H+ (R01251, EC 1.5.1.2). Catalysed by pyrroline-5-carboxylate reductase: PYCR3, PYCR2, PYCR1.
4. L-Proline => (S)-1-Pyrroline-5-carboxylate. L-Proline + Quinone <=> (S)-1-Pyrroline-5-carboxylate + Hydroquinone (R01253, EC 1.5.5.2). Catalysed by proline dehydrogenase: PRODH (109258611).

Creatine pathway (module M00047, complete in this genome):
1. L-Arginine <=> Guanidinoacetate. L-Arginine + Glycine <=> L-Ornithine + Guanidinoacetate (R00565, EC 2.1.4.1). Catalysed by glycine amidinotransferase: GATM (109263041).
2. Guanidinoacetate => Creatine. S-Adenosyl-L-methionine + Guanidinoacetate <=> S-Adenosyl-L-homocysteine + Creatine (R01883, EC 2.1.1.2). Catalysed by guanidinoacetate N-methyltransferase: GAMT (109257654).
3. Creatine => Phosphocreatine. ATP + Creatine <=> ADP + Phosphocreatine (R01881, EC 2.7.3.2). Catalysed by creatine kinase: CKB (109257767), 109263076, CKMT2 (109274914); creatine kinase M-type: CKM (109253241).
4. Phosphocreatine => Creatinine. Phosphocreatine <=> Creatinine + Orthophosphate (R07420). Non-enzymatic.

Proline biosynthesis, glutamate => proline (module M00015, complete in this genome):
1. L-Glutamate => L-Glutamyl 5-phosphate. ATP + L-Glutamate <=> ADP + L-Glutamyl 5-phosphate (R00239, EC 2.7.2.11). Catalysed by delta-1-pyrroline-5-carboxylate synthetase: ALDH18A1 (109264691).
2. L-Glutamyl 5-phosphate => L-Glutamate 5-semialdehyde. L-Glutamate 5-semialdehyde + Orthophosphate + NADP+ <=> L-Glutamyl 5-phosphate + NADPH + H+ (R03313, EC 1.2.1.41). Catalysed by delta-1-pyrroline-5-carboxylate synthetase: ALDH18A1.
3. L-Glutamate 5-semialdehyde <=> (S)-1-Pyrroline-5-carboxylate. L-Glutamate 5-semialdehyde <=> (S)-1-Pyrroline-5-carboxylate + H2O (R03314). Non-enzymatic.
4. (S)-1-Pyrroline-5-carboxylate <=> L-Proline. Reaction R01251 (PYCR3, PYCR2, PYCR1), as in step 3 of module M00972.

Polyamine biosynthesis, arginine => ornithine => putrescine (module M00134, complete in this genome):
1. L-Arginine => L-Ornithine. L-Arginine + H2O <=> L-Ornithine + Urea (R00551, EC 3.5.3.1). Catalysed by arginase: ARG2 (109268279), ARG1 (109249932).
2. L-Ornithine => Putrescine. L-Ornithine <=> Putrescine + CO2 (R00670, EC 4.1.1.17). Catalysed by ornithine decarboxylase: ODC1 (109268677), 109255238.

GABA biosynthesis, eukaryotes, putrescine => GABA (module M00135, complete in this genome):
1. Putrescine => N-Acetylputrescine. Reaction R01156. No gene is listed for this step.
2. N-Acetylputrescine => N4-Acetylaminobutanal. N-Acetylputrescine + H2O + Oxygen <=> N4-Acetylaminobutanal + Ammonia + Hydrogen peroxide (R04025, EC 1.4.3.4). Catalysed by monoamine oxidase: MAOA (109248044), MAOB (109248045).
3. N4-Acetylaminobutanal => 4-Acetamidobutanoate. N4-Acetylaminobutanal + NAD+ + H2O <=> 4-Acetamidobutanoate + NADH + H+ (R05050, EC 1.2.1.3). Catalysed by aldehyde dehydrogenase (NAD+): ALDH1B1 (109270117), ALDH3A2 (109245801), ALDH2 (109277644), ALDH16A1 (109253061); aldehyde dehydrogenase family 9 member A1: 109276686, ALDH9A1 (109276687); aldehyde dehydrogenase family 7 member A1: ALDH7A1 (109250945).
4. 4-Acetamidobutanoate => 4-Aminobutanoate. Reaction R01987. No gene is listed for this step.

Polyamine biosynthesis, arginine => agmatine => putrescine => spermidine (module M00133, partly present):
1. L-Arginine => Agmatine. L-Arginine <=> Agmatine + CO2 (R00566, EC 4.1.1.19). Catalysed by arginine decarboxylase: AZIN2 (109255302).
2. Agmatine => Putrescine. Reaction R01157. No gene is listed for this step.
3. New starting compound: S-Adenosyl-L-methionine => S-Adenosylmethioninamine. S-Adenosyl-L-methionine + H+ <=> S-Adenosylmethioninamine + CO2 (R00178, EC 4.1.1.50). Catalysed by S-adenosylmethionine decarboxylase: AMD1 (109263542).
4. S-Adenosylmethioninamine + Putrescine => Spermidine. S-Adenosylmethioninamine + Putrescine <=> 5'-Methylthioadenosine + Spermidine (R01920, EC 2.5.1.16). Catalysed by spermidine synthase: SRM (109274102).

Further reactions:
- L-Glutamate 5-semialdehyde => L-Glutamate. L-Glutamate 5-semialdehyde + NADP+ + H2O <=> L-Glutamate + NADPH + H+ (R13148, EC 1.2.1.88). Catalysed by 1-pyrroline-5-carboxylate dehydrogenase: ALDH4A1 (109274209).
- L-Arginine => N(omega)-Hydroxyarginine. L-Arginine + Oxygen + NADPH + H+ <=> N(omega)-Hydroxyarginine + NADP+ + H2O (R00558, EC 1.14.13.39). Catalysed by nitric-oxide synthase, brain: NOS1 (109277571); nitric-oxide synthase, inducible: NOS2 (109251875); nitric-oxide synthase, endothelial: NOS3 (109252365).
- N(omega)-Hydroxyarginine => Nitric oxide. NADPH + 2 N(omega)-Hydroxyarginine + 2 Oxygen + H+ <=> NADP+ + 2 Nitric oxide + 2 L-Citrulline + 2 H2O (R00111, EC 1.14.13.39). Catalysed by nitric-oxide synthase, brain: NOS1; nitric-oxide synthase, inducible: NOS2; nitric-oxide synthase, endothelial: NOS3.
- 4-Guanidinobutanoate <=> 4-Aminobutanoate. 4-Guanidinobutanoate + H2O <=> 4-Aminobutanoate + Urea (R01990, EC 3.5.3.7). Catalysed by taurocyamine/4-guanidinobutanoate/3-guanidinopropanoate hydrolase: AGMAT (109274158).
- 4-Aminobutanoate => 4-Guanidinobutanoate. L-Arginine + 4-Aminobutanoate <=> L-Ornithine + 4-Guanidinobutanoate (R01989, EC 2.1.4.1). Catalysed by glycine amidinotransferase: GATM.
- 4-Aminobutanoate <=> Homocarnosine. ATP + L-Histidine + 4-Aminobutanoate <=> ADP + Orthophosphate + Homocarnosine (R01991, EC 6.3.2.11). Catalysed by carnosine synthase: CARNS1 (109246848).
- 4-Aminobutanoate => Homocarnosine. Homocarnosine + H2O <=> 4-Aminobutanoate + L-Histidine (R01992, EC 3.4.13.18, 3.4.13.20). Catalysed by beta-Ala-His dipeptidase: CNDP1 (109251775); cytosolic nonspecific dipeptidase: CNDP2 (109251777).
- Putrescine => 4-Aminobutyraldehyde. Putrescine + Oxygen + H2O <=> 4-Aminobutyraldehyde + Ammonia + Hydrogen peroxide (R01151, EC 1.4.3.22). Catalysed by diamine oxidase: AOC1 (109252362).
- 4-Aminobutyraldehyde => 4-Aminobutanoate. 4-Aminobutyraldehyde + NADP+ + H2O <=> 4-Aminobutanoate + NADPH + H+ (R01986, EC 1.2.1.3). Catalysed by aldehyde dehydrogenase (NAD+): ALDH1B1, ALDH3A2, ALDH2, ALDH16A1; aldehyde dehydrogenase family 9 member A1: 109276686, ALDH9A1; aldehyde dehydrogenase family 7 member A1: ALDH7A1.
- 4-Aminobutyraldehyde => 4-Aminobutanoate. 4-Aminobutyraldehyde + NAD+ + H2O <=> 4-Aminobutanoate + NADH + H+ (R02549, EC 1.2.1.3). Catalysed by aldehyde dehydrogenase (NAD+): ALDH1B1, ALDH3A2, ALDH2, ALDH16A1; aldehyde dehydrogenase family 9 member A1: 109276686, ALDH9A1; aldehyde dehydrogenase family 7 member A1: ALDH7A1.
- Putrescine => N-Acetylputrescine. Acetyl-CoA + Putrescine <=> CoA + N-Acetylputrescine (R01154, EC 2.3.1.57). Catalysed by diamine N-acetyltransferase: SAT2 (109245938), SAT1 (109257452).
- S-Adenosylmethioninamine + Spermidine => Spermine. S-Adenosylmethioninamine + Spermidine <=> 5'-Methylthioadenosine + Spermine (R02869, EC 2.5.1.22). Catalysed by spermine synthase: SMS (109257443).
- Spermine => Spermidine. Spermine + Oxygen + H2O <=> Spermidine + 3-Aminopropanal + Hydrogen peroxide (R09076, EC 1.5.3.16). Catalysed by spermine oxidase: SMOX (109274753).
- L-Glutamate 5-semialdehyde => L-Glutamate. L-Glutamate 5-semialdehyde + NAD+ + H2O <=> L-Glutamate + NADH + H+ (R00245, EC 1.2.1.88). Catalysed by 1-pyrroline-5-carboxylate dehydrogenase: ALDH4A1.
- (S)-1-Pyrroline-5-carboxylate => L-Glutamate. (S)-1-Pyrroline-5-carboxylate + NAD+ + 2 H2O <=> L-Glutamate + NADH + H+ (R00707, EC 1.2.1.88). Catalysed by 1-pyrroline-5-carboxylate dehydrogenase: ALDH4A1.
- L-Proline => Hydroxyproline. L-Proline + 2-Oxoglutarate + Oxygen <=> Hydroxyproline + Succinate + CO2 (R01252, EC 1.14.11.2). Catalysed by prolyl 4-hydroxylase: P4HA3 (109267184), P4HA1 (109264400), P4HA2 (109250897).
- Hydroxyproline => L-1-Pyrroline-3-hydroxy-5-carboxylate. Hydroxyproline + Quinone <=> L-1-Pyrroline-3-hydroxy-5-carboxylate + Hydroquinone (R03295, EC 1.5.5.3). Catalysed by hydroxyproline dehydrogenase: PRODH2 (109251455).
- L-1-Pyrroline-3-hydroxy-5-carboxylate => Hydroxyproline. Hydroxyproline + NAD+ <=> L-1-Pyrroline-3-hydroxy-5-carboxylate + NADH + H+ (R03291, EC 1.5.1.2). Catalysed by pyrroline-5-carboxylate reductase: PYCR3, PYCR2, PYCR1.
- L-1-Pyrroline-3-hydroxy-5-carboxylate => Hydroxyproline. Hydroxyproline + NADP+ <=> L-1-Pyrroline-3-hydroxy-5-carboxylate + NADPH + H+ (R03293, EC 1.5.1.2). Catalysed by pyrroline-5-carboxylate reductase: PYCR3, PYCR2, PYCR1.
- L-4-Hydroxyglutamate semialdehyde => L-erythro-4-Hydroxyglutamate. L-erythro-4-Hydroxyglutamate + NADH + H+ <=> L-4-Hydroxyglutamate semialdehyde + NAD+ + H2O (R05051, EC 1.2.1.88). Catalysed by 1-pyrroline-5-carboxylate dehydrogenase: ALDH4A1.
- L-erythro-4-Hydroxyglutamate => (4R)-4-Hydroxy-2-oxoglutarate. L-erythro-4-Hydroxyglutamate + 2-Oxoglutarate <=> (4R)-4-Hydroxy-2-oxoglutarate + L-Glutamate (R05052, EC 2.6.1.1). Catalysed by aspartate aminotransferase, cytoplasmic: GOT1 (109272750), GOT1L1 (109262315); aspartate aminotransferase, mitochondrial: GOT2 (109270834).
- (4R)-4-Hydroxy-2-oxoglutarate => Glyoxylate + Pyruvate. (4R)-4-Hydroxy-2-oxoglutarate <=> Pyruvate + Glyoxylate (R00471, EC 4.1.3.16). Catalysed by 4-hydroxy-2-oxoglutarate aldolase: HOGA1 (109272717).
- L-1-Pyrroline-3-hydroxy-5-carboxylate => L-erythro-4-Hydroxyglutamate. L-1-Pyrroline-3-hydroxy-5-carboxylate + NAD+ + 2 H2O <=> L-erythro-4-Hydroxyglutamate + NADH + H+ (R04444, EC 1.2.1.88). Catalysed by 1-pyrroline-5-carboxylate dehydrogenase: ALDH4A1.
- L-1-Pyrroline-3-hydroxy-5-carboxylate => L-erythro-4-Hydroxyglutamate. L-1-Pyrroline-3-hydroxy-5-carboxylate + NADP+ + 2 H2O <=> L-erythro-4-Hydroxyglutamate + NADPH + H+ (R04445, EC 1.2.1.88). Catalysed by 1-pyrroline-5-carboxylate dehydrogenase: ALDH4A1.
- D-Proline => 1-Pyrroline-2-carboxylate. D-Proline + Oxygen <=> 1-Pyrroline-2-carboxylate + Hydrogen peroxide (R02894, EC 1.4.3.3). Catalysed by D-amino-acid oxidase: DAO (109277485).
- Peptide => L-Proline. Peptide + H2O <=> L-Proline + Peptide (R00135, EC 3.4.11.5). Catalysed by cytosol aminopeptidase: LAP3 (109269617).
- trans-3-Hydroxy-L-proline => 1-Pyrroline-2-carboxylate. trans-3-Hydroxy-L-proline <=> 1-Pyrroline-2-carboxylate + H2O (R04374, EC 4.2.1.77). Catalysed by trans-L-3-hydroxyproline dehydratase: L3HYPDH (109268398).

Compounds on the reference map, across all species:
Peptide; S-Adenosyl-L-methionine; Pyruvate; L-Glutamate; Glyoxylate; L-Arginine; L-Ornithine; Urea; Putrescine; L-Proline; Agmatine; Sarcosine; p-Coumaroyl-CoA; Creatine; Spermidine; 4-Aminobutanoate; Feruloyl-CoA; 5-Aminopentanoate; N-Carbamoylputrescine; L-Aspartate 4-semialdehyde; Nitric oxide; 4-Aminobutyraldehyde; Guanidinoacetate; Spermine; D-Proline; Creatinine; Homocarnosine; 1,3-Diaminopropane; 4-Guanidinobutanoate; N-Carbamoylsarcosine; 5-Amino-2-oxopentanoic acid; S-Adenosylmethioninamine; Hydroxyproline; L-Glutamate 5-semialdehyde; N-Acetyl-L-glutamate 5-semialdehyde; Nopaline; Phosphocreatine; N-Methylhydantoin; 4-Guanidinobutanal; N-Acetylputrescine; 4-Acetamidobutanoate; 4-Guanidinobutanamide; Phosphoguanidinoacetate; L-Glutamyl 5-phosphate; N2-Succinyl-L-arginine; Norspermidine; N2-Succinyl-L-ornithine; 1-Pyrroline-2-carboxylate; 5-Guanidino-2-oxopentanoate; (S)-1-Pyrroline-5-carboxylate; Octopine; L-1-Pyrroline-3-hydroxy-5-carboxylate; trans-3-Hydroxy-L-proline; N-Succinyl-L-glutamate; N-Succinyl-L-glutamate 5-semialdehyde; N(omega)-Hydroxyarginine; N4-Acetylaminobutanal; L-4-Hydroxyglutamate semialdehyde; L-Arginine phosphate; (4R)-4-Hydroxy-2-oxoglutarate; L-erythro-4-Hydroxyglutamate; Feruloylputrescine; gamma-L-Glutamylputrescine; gamma-Glutamyl-gamma-aminobutyraldehyde; 4-(L-gamma-Glutamylamino)butanoate; Carboxyspermidine; Carboxynorspermidine; p-Coumaroylputrescine; cis-3-Hydroxy-L-proline

Modules complete in this genome:
- Polyamine biosynthesis, arginine => ornithine => putrescine (M00134)
- GABA biosynthesis, eukaryotes, putrescine => GABA (M00135)
- Creatine pathway (M00047)
- Proline biosynthesis, glutamate => proline (M00015)
- Proline degradation, proline => glutamate (M00970)
- Proline metabolism (M00972)

Related pathways:
- Citrate cycle (TCA cycle); Arginine biosynthesis; Alanine, aspartate and glutamate metabolism; Glycine, serine and threonine metabolism; Cysteine and methionine metabolism; Lysine degradation; beta-Alanine metabolism; D-Amino acid metabolism; Glutathione metabolism; Glyoxylate and dicarboxylate metabolism; Butanoate metabolism; Pantothenate and CoA biosynthesis
